Target: Sumo2
Organism: Rattus norvegicus (translated from human by orthology)
Identifier: A0A8I6AX97

Regulation collected from pathway and interaction resources:
- Rnf4 inhibits Sumo2 [BioGRID, HINT, Lit-BM-17, SIGNOR; PMID 20943951, 18408734, 21252943, 22661230, 23086935, 23530056, 23560854, 24151981, 24844634, 24969970, 26950370, 29120074, 31087003, 32733036, 32786267, 25533185]
- Rnf111 inhibits Sumo2 [HINT, SIGNOR; PMID 23086935, 23530056, 23751493]
- Senp3 inhibits Sumo2 [BioGRID, HINT, HPRD, Lit-BM-17, SPIKE; PMID 11029585, 19394292]
- F1LZV1 acts on Sumo2 [HPRD, PhosphoPoint; PMID 16620772]
- Signalling regulators without a cited paper, each activates Sumo2: A0A0G2JSI8, Mapk8, Uba5 [Wang]
- Myc (Myc proto-oncogene protein) induces transcription of Sumo2 [HTRIdb, TFactS; PMID 11085504, 18414489]
- Mta1 induces transcription of Sumo2 [ExTRI, TRRUST; PMID 21965678]
- Binding partners, no direction known: A0A8I6AJT7 [HINT, Lit-BM-17; PMID 16524884, 18806873, 19217413, 19394292, 22578841]; A6I1N0 [BioGRID, HINT; PMID 21148299, 17000875]; A6JMJ5 [HINT, HuRI; PMID 19394292, 32786267]; A6KLF1 [HINT, LMPID, Lit-BM-17; PMID 16524884, 35914814]; Atf7ip [HINT, LMPID; PMID 18842587, 19394292, 32786267, 16524884]; Chaf1a [HINT, Lit-BM-17; PMID 19919826, 32786267]; Chd3 [HINT, HPRD, IntAct, Lit-BM-17, SPIKE; PMID 32786267, 16169070, 15383276, 21900206, 16713569]; Daxx [HINT, LMPID, Lit-BM-17; PMID 16475184, 17081986, 19394292, 21383010, 22578841, 28851805, 32786267, 19106612]; Dnm1l [BioGRID, HINT; PMID 23524851, 32786267]; Eef1g [HINT, Lit-BM-17, SPIKE; PMID 19394292, 32786267, 16169070, 17145710]; Lef1 [Cui2007, HPRD, SPIKE, Wang; PMID 11731474]; Mta1 [HINT, LMPID; PMID 19394292, 32786267, 21965678]; Npm1 [HINT, SPIKE; PMID 18259216, 32786267]; Pelp1 [HINT, Lit-BM-17; PMID 19394292, 21326211, 32786267, 16169070]; Pias2 [BioGRID, HINT, Lit-BM-17; PMID 27374333, 16524884, 19217413, 19394292, 22578841, 32786267, 35914814]; Pias3 [HINT, Lit-BM-17; PMID 16524884, 19217413]; Pias4 [HINT, HPRD, Lit-BM-17, SPIKE; PMID 16524884, 19394292, 22578841, 32786267, 15383276, 16713569]; Rangap1 [HINT, HPRD, SPIKE; PMID 17099698, 17099700, 22194619, 26524494, 32786267, 34795231, 16620772, 9556629, 16189514]; Sae1 [HINT, HPRD, SPIKE; PMID 32786267, 35271311, 12924945, 16620772, 17353931]; Senp1 [DIP, HINT, HuRI, IntAct, Lit-BM-17; PMID 17099698, 16553580, 17000875, 22878415, 32296183]; Senp2 [DIP, HINT, HPRD, IntAct, Lit-BM-17; PMID 17099700, 12192048, 19394292, 24424631, 25944111, 33961781, 11997515, 25416956]; Setdb1 [HINT, HPRD, Lit-BM-17, SPIKE; PMID 19394292, 32786267, 15383276, 16713569, 21900206]; Sp100 [HINT, HPRD, HuRI, Lit-BM-17; PMID 16524884, 17000644, 21988832]; Srrt [HINT, SPIKE; PMID 32786267, 16169070]; Sumo2 [HINT, HPRD, Lit-BM-17; PMID 19394292, 24844634, 11451954]; Tdg [HINT, HPRD, Lit-BM-17; PMID 16524884, 16626738, 19394292, 11889051, 16620772]; Trim63 [HPRD, Lit-BM-17; PMID 11283016]; Ube2i [BioGRID, HINT, HPRD, IntAct, Lit-BM-17, SPIKE; PMID 30201799, 11451954, 16524884, 17353931, 17491593, 17938407, 21518904, 21949651, 22194619, 22578841, 23871147, 24969970, 26524494, 28784659, 30574775, 31056421, 32786267, 33961781, 12924945, 16620772, 26496610, 16713569]; Uimc1 [BioGRID, HINT, Lit-BM-17; PMID 26719330, 22689573, 32786267, 23211528]; Usp25 [HINT, HuRI, IntAct, LMPID; PMID 18538659, 28538147, 35914814, 25416956, 32296183]
- Binding partners, no direction known: Usp28 [HINT, Lit-BM-17; PMID 19615732, 26268556]; Usp7 [BioGRID, HINT; PMID 33006472, 26950370, 32786267]; Uspl1 [HINT, IntAct, Lit-BM-17; PMID 22878415, 35914814, 37712884, 25416956, 21988832]; Vim [HPRD, Lit-BM-17, SPIKE; PMID 16169070, 21900206]; Zcchc12 [HINT, HuRI, IntAct; PMID 35914814, 32296183]; Zcchc18 [HINT, HuRI, IntAct; PMID 35914814, 32296183]; Zfp496 [HINT, HuRI; PMID 19394292]; Zmym2 [HINT, Lit-BM-17; PMID 16524884, 18806873, 19394292, 25133527, 32786267]